Tricarboxylic acid cycle in Methanohalophilus halophilus

Class: Carbohydrate metabolism. Proteins placed by automatic annotation (unreviewed entries).

Sub-pathway: (S)-malate from fumarate
Step 1 of 1: fumarate hydratase (EC 4.2.1.2). Genes: aspA (BHR79_10070, A0A1L3Q566)
  (S)-malate = fumarate + H2O [RHEA:12460]
